Organism: Streptomyces caeruleatus. Proteins placed by automatic annotation (unreviewed entries).

Other members. Genes: AQJ67_22295 (A0A101U0I3), AQJ67_16010 (A0A101U348), AQJ67_43180 (A0A124I5T3)

Pathway: mycobactin biosynthesis (siderophore biosynthesis) in Streptomyces caeruleatus.
